IMP biosynthesis via salvage pathway in Allobosea thiooxidans

Class: Purine metabolism. Proteins placed by automatic annotation (unreviewed entries).

Sub-pathway: IMP from hypoxanthine
Step 1 of 1: hypoxanthine phosphoribosyltransferase (EC 2.4.2.8). Genes: ARD30_03965 (A0A0Q3I9R5)
  GMP + diphosphate = guanine + 5-phospho-alpha-D-ribose 1-diphosphate [RHEA:25424]
  IMP + diphosphate = hypoxanthine + 5-phospho-alpha-D-ribose 1-diphosphate [RHEA:17973]
